Organism: Zoysia japonica ssp. nagirizaki
Source: MapMan bin assignment (PLAZA 5.0)

Genes assigned to this bin (1):
- Zjn_sc00002.1.g01490.1.sm.mkhc

MapMan bin: Protein translocation > nucleus > nucleocytoplasmic transport > nuclear pore complex (NPC) > linker subcomplex > scaffold nucleoporin (NUP93)
Identifier: 23.5.1.1.3.1
Parent bin: Protein translocation > nucleus > nucleocytoplasmic transport > nuclear pore complex (NPC) > linker subcomplex
